Thiamine metabolism - Imperialibacter roseus
KEGG pathway iro00730
Organism: Imperialibacter roseus (Prokaryotes > Bacteria > Bacteroidota > Imperialibacter)
Genes are placed on KEGG's reference pathway by orthology. The organism may not use every step.
Only part of this genome's gene assignments is listed here.
Class: Metabolism > Metabolism of cofactors and vitamins

## Reactions
* Thiamin monophosphate => Thiamin diphosphate. ATP + Thiamin monophosphate <=> ADP + Thiamin diphosphate (R00617, EC 2.7.4.16). Catalysed by thiamine-monophosphate kinase: thiL (RT717_00450).
* Thiamin monophosphate => Thiamine. Thiamin monophosphate + H2O <=> Thiamine + Orthophosphate (R02135, EC 3.1.3.100). Catalysed by ribosome biogenesis GTPase / thiamine phosphate phosphatase: rsgA (RT717_05760), rsgA (RT717_22895).
* Thiamin diphosphate => Thiamin monophosphate. Thiamin diphosphate + H2O <=> Thiamin monophosphate + Orthophosphate (R00615, EC 3.6.1.-). Catalysed by ribosome biogenesis GTPase / thiamine phosphate phosphatase: rsgA.
* D-Glyceraldehyde 3-phosphate + Pyruvate => 1-Deoxy-D-xylulose 5-phosphate. Pyruvate + D-Glyceraldehyde 3-phosphate <=> 1-Deoxy-D-xylulose 5-phosphate + CO2 (R05636, EC 2.2.1.7). Catalysed by 1-deoxy-D-xylulose-5-phosphate synthase: dxs (RT717_22235).
